Organism: Gordonia otitidis NBRC 100426. Proteins placed by automatic annotation (unreviewed entries).

Member: glucosamine-1-phosphate N-acetyltransferase (EC 2.3.1.157); UDP-N-acetylglucosamine diphosphorylase (EC 2.7.7.23). Genes: glmU (GOOTI_252_00030, H5TU42)
  alpha-D-glucosamine 1-phosphate + acetyl-CoA = N-acetyl-alpha-D-glucosamine 1-phosphate + CoA + H(+) [RHEA:13725]
  N-acetyl-alpha-D-glucosamine 1-phosphate + UTP + H(+) = UDP-N-acetyl-alpha-D-glucosamine + diphosphate [RHEA:13509]

Pathway: LPS lipid A biosynthesis (bacterial outer membrane biogenesis) in Gordonia otitidis NBRC 100426.
